A KEGG organism pathway
Organism: Corynebacterium doosanense (Prokaryotes > Bacteria > Actinomycetota > Corynebacterium)
Projected from a reference pathway through KEGG orthologs, so not all of it need apply to this organism.

Genes
* CDOO_05965: UDP-phosphate alpha-N-acetylglucosaminyl 1-phosphate transferase [K02851; EC 2.7.8.33, 2.7.8.35]

The pathway described above: O-Antigen repeat unit biosynthesis - Corynebacterium doosanense
KEGG pathway cdo00542
Class: Metabolism > Glycan biosynthesis and metabolism

O-antigen is a repetitive glycan polymer synthesized as the most variable part in the lipopolysaccharide (LPS) biosynthesis (map00541). Structural diversity of O-antigen repeat units results from genetic diversity as summarized here for completely sequenced Escherichia coli genomes, many of which are for pathogenic strains.
